Organism: Spirodela polyrhiza
Source: MapMan bin assignment (MapMan store resource 545)

Genes assigned to this bin (1):
- spipo11g0058100

MapMan bin: Cell wall organisation > cutin and suberin > cutin polyester biosynthesis > cutin synthase (DCR)
Identifier: 21.9.5.3
Parent bin: Cell wall organisation > cutin and suberin > cutin polyester biosynthesis
